A KEGG organism pathway
Organism: Stenotrophomonas indicatrix (Prokaryotes > Bacteria > other Gammaproteobacteria > Stenotrophomonas)
The steps and any description are KEGG's general ones. This genome's genes are matched to them by orthology.

Reaction sequence 1 (genes listed for only part of it)
Step 1: L-Methionine => S-Adenosyl-L-methionine. Orthophosphate + Diphosphate + S-Adenosyl-L-methionine <=> ATP + L-Methionine + H2O (R00177, EC 2.5.1.6). Catalysed by S-adenosylmethionine synthetase: metK (DAIF1_06970).
Step 2: S-Adenosyl-L-methionine => S-Adenosylmethioninamine. S-Adenosyl-L-methionine + H+ <=> S-Adenosylmethioninamine + CO2 (R00178, EC 4.1.1.50). Catalysed by S-adenosylmethionine decarboxylase: speD (DAIF1_38410).
Step 3: S-Adenosylmethioninamine => 5'-Methylthioadenosine. S-Adenosylmethioninamine + Putrescine <=> 5'-Methylthioadenosine + Spermidine (R01920, EC 2.5.1.16). Catalysed by spermidine synthase: speE (DAIF1_38990).
Step 4: 5'-Methylthioadenosine => 5-Methylthio-D-ribose. Reaction R01401. No gene is listed for this step.
Step 5: 5-Methylthio-D-ribose => S-Methyl-5-thio-D-ribose 1-phosphate. Reaction R04143. No gene is listed for this step.
Alternative to steps 4-5: 5'-Methylthioadenosine => S-Methyl-5-thio-D-ribose 1-phosphate. 5'-Methylthioadenosine + Orthophosphate <=> Adenine + S-Methyl-5-thio-D-ribose 1-phosphate (R01402, EC 2.4.2.28). Catalysed by purine-nucleoside/S-methyl-5'-thioadenosine phosphorylase / adenosine deaminase: yfiH (DAIF1_32950).
Step 6: S-Methyl-5-thio-D-ribose 1-phosphate <=> S-Methyl-5-thio-D-ribulose 1-phosphate (R04420, EC 5.3.1.23). Catalysed by methylthioribose-1-phosphate isomerase: mtnA (DAIF1_26780).
Step 7: S-Methyl-5-thio-D-ribulose 1-phosphate => 2,3-Diketo-5-methylthiopentyl-1-phosphate. S-Methyl-5-thio-D-ribulose 1-phosphate <=> 2,3-Diketo-5-methylthiopentyl-1-phosphate + H2O (R07392, EC 4.2.1.109). Catalysed by methylthioribulose-1-phosphate dehydratase: mtnB (DAIF1_19540).
Step 8: 2,3-Diketo-5-methylthiopentyl-1-phosphate => 2-Hydroxy-3-keto-5-methylthiopentenyl-1-phosphate. Reaction R07393. No gene is listed for this step.
Step 9: 2-Hydroxy-3-keto-5-methylthiopentenyl-1-phosphate => 1,2-Dihydroxy-5-(methylthio)pent-1-en-3-one. 2-Hydroxy-3-keto-5-methylthiopentenyl-1-phosphate + H2O <=> 1,2-Dihydroxy-5-(methylthio)pent-1-en-3-one + Orthophosphate (R07394, EC 3.1.3.87). Catalysed by 2-hydroxy-3-keto-5-methylthiopentenyl-1-phosphate phosphatase: mtnX (DAIF1_12630).
Alternative to steps 8-9: 2,3-Diketo-5-methylthiopentyl-1-phosphate => 1,2-Dihydroxy-5-(methylthio)pent-1-en-3-one. 2,3-Diketo-5-methylthiopentyl-1-phosphate + H2O <=> 1,2-Dihydroxy-5-(methylthio)pent-1-en-3-one + Orthophosphate (R07395, EC 3.1.3.77). Catalysed by enolase-phosphatase E1: mtnC (DAIF1_19520).
Step 10: 1,2-Dihydroxy-5-(methylthio)pent-1-en-3-one => 4-Methylthio-2-oxobutanoic acid. 1,2-Dihydroxy-5-(methylthio)pent-1-en-3-one + Oxygen <=> 4-Methylthio-2-oxobutanoic acid + Formate (R07364, EC 1.13.11.54). Catalysed by 1,2-dihydroxy-3-keto-5-methylthiopentene dioxygenase: mtnD (DAIF1_19530).
Step 11: 4-Methylthio-2-oxobutanoic acid => L-Methionine. 4-Methylthio-2-oxobutanoic acid + L-Glutamate <=> L-Methionine + 2-Oxoglutarate (R07396, EC 2.6.1.57). Catalysed by aromatic-amino-acid transaminase: aspC_1 (DAIF1_00180).

Reaction sequence 2
Step 1: L-Methionine => S-Adenosyl-L-methionine. Reaction R00177 (metK), as in step 1 of reaction sequence 1.
Step 2: S-Adenosyl-L-methionine => S-Adenosyl-L-homocysteine. S-Adenosyl-L-methionine + DNA cytosine <=> S-Adenosyl-L-homocysteine + 5-Methylcytosine in DNA (R04858, EC 2.1.1.37). Catalysed by DNA (cytosine-5)-methyltransferase 1: ydiO (DAIF1_04210), DAIF1_16720.
Step 3: S-Adenosyl-L-homocysteine => L-Homocysteine. S-Adenosyl-L-homocysteine + H2O <=> Adenosine + L-Homocysteine (R00192, EC 3.13.2.1). Catalysed by adenosylhomocysteinase: ahcY (DAIF1_06930).
Step 4: L-Serine + L-Homocysteine => L-Cystathionine. L-Serine + L-Homocysteine <=> L-Cystathionine + H2O (R01290, EC 4.2.1.22). Catalysed by cystathionine beta-synthase: cbs (DAIF1_05490).

Reaction sequence 3 (genes listed for only part of it)
Step 1: L-Aspartate => 4-Phospho-L-aspartate. ATP + L-Aspartate <=> ADP + 4-Phospho-L-aspartate (R00480, EC 2.7.2.4). Catalysed by bifunctional aspartokinase / homoserine dehydrogenase 1: thrA (DAIF1_19210); bifunctional diaminopimelate decarboxylase / aspartate kinase: lysA (DAIF1_10550).
Step 2: 4-Phospho-L-aspartate => L-Aspartate 4-semialdehyde. L-Aspartate 4-semialdehyde + Orthophosphate + NADP+ <=> 4-Phospho-L-aspartate + NADPH + H+ (R02291, EC 1.2.1.11). Catalysed by aspartate-semialdehyde dehydrogenase: asd2 (DAIF1_29660).
Step 3: L-Aspartate 4-semialdehyde <=> L-Homoserine. L-Homoserine + NAD+ <=> L-Aspartate 4-semialdehyde + NADH + H+ (R01773, EC 1.1.1.3). Catalysed by homoserine dehydrogenase: metL (DAIF1_31730); bifunctional aspartokinase / homoserine dehydrogenase 1: thrA. Alternatively: L-Homoserine + NADP+ <=> L-Aspartate 4-semialdehyde + NADPH + H+ (R01775, EC 1.1.1.3). Catalysed by homoserine dehydrogenase: metL; bifunctional aspartokinase / homoserine dehydrogenase 1: thrA.
Step 4: L-Homoserine <=> O-Succinyl-L-homoserine. Succinyl-CoA + L-Homoserine <=> CoA + O-Succinyl-L-homoserine (R01777, EC 2.3.1.46). Catalysed by homoserine O-acetyltransferase/O-succinyltransferase: DAIF1_28100, metXS (DAIF1_31750).
Step 5: O-Succinyl-L-homoserine => L-Cystathionine. O-Succinyl-L-homoserine + L-Cysteine <=> L-Cystathionine + Succinate (R03260, EC 2.5.1.48). Catalysed by cystathionine gamma-synthase: metB (DAIF1_31740).
Step 6: From the product of step 3: L-Homoserine => O-Phospho-L-homoserine. ATP + L-Homoserine <=> ADP + O-Phospho-L-homoserine (R01771, EC 2.7.1.39). Catalysed by homoserine kinase: thrB (DAIF1_19220).
Step 7: O-Phospho-L-homoserine => L-Cystathionine. Reaction R13363. No gene is listed for this step.
Step 8: L-Cystathionine => L-Homocysteine. Reaction R01286. No gene is listed for this step.
Step 9: L-Homocysteine => L-Methionine. 5-Methyltetrahydrofolate + L-Homocysteine <=> Tetrahydrofolate + L-Methionine (R00946, EC 2.1.1.13). Catalysed by 5-methyltetrahydrofolate--homocysteine methyltransferase: metH_1 (DAIF1_27130), metH_2 (DAIF1_27140). Alternatively: 5-Methyltetrahydropteroyltri-L-glutamate + L-Homocysteine <=> Tetrahydropteroyltri-L-glutamate + L-Methionine (R04405, EC 2.1.1.14). Catalysed by 5-methyltetrahydropteroyltriglutamate--homocysteine methyltransferase: xecA1 (DAIF1_21990).

Further reactions
L-Cystathionine <=> L-Cysteine. L-Cystathionine + H2O <=> L-Cysteine + Ammonia + 2-Oxobutanoate (R01001, EC 4.4.1.1). Catalysed by cystathionine gamma-lyase: metC (DAIF1_05500).
O-Acetyl-L-serine + Hydrogen sulfide => L-Cysteine. O-Acetyl-L-serine + Hydrogen sulfide <=> L-Cysteine + Acetate (R00897, EC 2.5.1.47). Catalysed by cysteine synthase: dcsD (DAIF1_33380), sbnA (DAIF1_36190).
Methanethiol => L-Methionine. O-Acetyl-L-homoserine + Methanethiol <=> L-Methionine + Acetate (R00651, EC 2.5.1.49). Catalysed by O-acetylhomoserine (thiol)-lyase: mdeA (DAIF1_32790).
5'-Methylthioadenosine => 5'-S-Methyl-5'-thioinosine. 5'-Methylthioadenosine + H2O <=> 5'-S-Methyl-5'-thioinosine + Ammonia (R09660, EC 3.5.4.31). Catalysed by 5-methylthioadenosine/S-adenosylhomocysteine deaminase: dadD_2 (DAIF1_28440).
5'-S-Methyl-5'-thioinosine => S-Methyl-5-thio-D-ribose 1-phosphate. 5'-S-Methyl-5'-thioinosine + Orthophosphate <=> Hypoxanthine + S-Methyl-5-thio-D-ribose 1-phosphate (R09668, EC 2.4.2.44). Catalysed by 5'-methylthioinosine phosphorylase: DAIF1_30880.
1,2-Dihydroxy-5-(methylthio)pent-1-en-3-one => 3-(Methylthio)propanoate. 1,2-Dihydroxy-5-(methylthio)pent-1-en-3-one + Oxygen <=> 3-(Methylthio)propanoate + Formate + CO (R07363, EC 1.13.11.53). Catalysed by 1,2-dihydroxy-3-keto-5-methylthiopentene dioxygenase: mtnD.
S-Inosyl-L-homocysteine => S-Adenosyl-L-homocysteine. S-Adenosyl-L-homocysteine + H2O <=> S-Inosyl-L-homocysteine + Ammonia (R00193, EC 3.5.4.28). Catalysed by 5-methylthioadenosine/S-adenosylhomocysteine deaminase: dadD_2.
L-Homoserine => O-Acetyl-L-homoserine. Acetyl-CoA + L-Homoserine <=> CoA + O-Acetyl-L-homoserine (R01776, EC 2.3.1.31). Catalysed by homoserine O-acetyltransferase/O-succinyltransferase: DAIF1_28100, metXS.
O-Acetyl-L-homoserine => L-Homocysteine. O-Acetyl-L-homoserine + Hydrogen sulfide <=> L-Homocysteine + Acetate (R01287, EC 2.5.1.49). Catalysed by O-acetylhomoserine (thiol)-lyase: mdeA.
O-Acetyl-L-homoserine => L-Homocysteine. O-Acetyl-L-homoserine + Thiosulfate + Thioredoxin + H+ <=> L-Homocysteine + Sulfite + Thioredoxin disulfide + Acetate (R02026). Catalysed by cystathionine gamma-synthase: metB; O-acetylhomoserine (thiol)-lyase: mdeA.
O-Acetyl-L-homoserine => L-Cystathionine. O-Acetyl-L-homoserine + L-Cysteine <=> L-Cystathionine + Acetate (R03217, EC 2.5.1.48). Catalysed by cystathionine gamma-synthase: metB.
O-Succinyl-L-homoserine => 2-Oxobutanoate. O-Succinyl-L-homoserine + H2O <=> 2-Oxobutanoate + Succinate + Ammonia (R00999, EC 2.5.1.48). Catalysed by cystathionine gamma-synthase: metB.
2-Oxobutanoate <=> (S)-2-Aminobutanoate. (S)-2-Aminobutanoate + 2-Oxoglutarate <=> 2-Oxobutanoate + L-Glutamate (R10991, EC 2.6.1.42). Catalysed by branched-chain amino acid aminotransferase: ilvE (DAIF1_07680).
(S)-2-Aminobutanoate => gamma-L-Glutamyl-L-2-aminobutyrate. ATP + L-Glutamate + (S)-2-Aminobutanoate <=> ADP + Orthophosphate + gamma-L-Glutamyl-L-2-aminobutyrate (R10993, EC 6.3.2.2). Catalysed by glutamate---cysteine ligase: egtA (DAIF1_35180).
gamma-L-Glutamyl-L-2-aminobutyrate => Ophthalmate. ATP + gamma-L-Glutamyl-L-2-aminobutyrate + Glycine <=> ADP + Orthophosphate + Ophthalmate (R10994, EC 6.3.2.3). Catalysed by glutathione synthase: gshB (DAIF1_32210).
O-Succinyl-L-homoserine => L-Homocysteine. O-Succinyl-L-homoserine + Hydrogen sulfide <=> L-Homocysteine + Succinate (R01288, EC 2.5.1.48). Catalysed by cystathionine gamma-synthase: metB.
L-Cysteine <=> Pyruvate. L-Cysteine + H2O <=> Hydrogen sulfide + Pyruvate + Ammonia (R00782, EC 4.4.1.1). Catalysed by cystathionine gamma-lyase: metC.
Mercaptopyruvate => Pyruvate. Mercaptopyruvate + Thioredoxin <=> Hydrogen sulfide + Pyruvate + Thioredoxin disulfide (R03105, EC 2.8.1.2). Catalysed by thiosulfate/3-mercaptopyruvate sulfurtransferase: sseB (DAIF1_14040).
L-Cysteine <=> D-Cysteine (R00903, EC 5.1.1.10). Catalysed by amino-acid racemase: ygeA (DAIF1_28950).
L-Cystine => Thiocysteine. L-Cystine + H2O <=> Pyruvate + Ammonia + Thiocysteine (R02408, EC 4.4.1.1). Catalysed by cystathionine gamma-lyase: metC.
L-Serine => Dehydroalanine. L-Serine <=> Dehydroalanine + H2O (R00590, EC 4.3.1.17). Catalysed by L-serine dehydratase: sdaA (DAIF1_31710).
O-Phospho-L-serine <=> 3-Phosphonooxypyruvate. O-Phospho-L-serine + 2-Oxoglutarate <=> 3-Phosphonooxypyruvate + L-Glutamate (R04173, EC 2.6.1.52). Catalysed by phosphoserine aminotransferase: serC (DAIF1_26420).
3-Phosphonooxypyruvate <=> 3-Phospho-D-glycerate. 3-Phospho-D-glycerate + NAD+ <=> 3-Phosphonooxypyruvate + NADH + H+ (R01513, EC 1.1.1.95). Catalysed by D-3-phosphoglycerate dehydrogenase / 2-oxoglutarate reductase: serA (DAIF1_19590).
O-Phospho-L-serine => L-Cysteine. O-Phospho-L-serine + Hydrogen sulfide <=> L-Cysteine + Orthophosphate (R07274, EC 2.5.1.47). Catalysed by cysteine synthase: dcsD, sbnA.
L-Methionine S-oxide => L-Methionine. L-Methionine + Thioredoxin disulfide + H2O <=> L-Methionine S-oxide + Thioredoxin (R02025, EC 1.8.4.14). Catalysed by L-methionine (R)-S-oxide reductase: msrC (DAIF1_05240).
(2R)-3-Sulfolactate <=> 3-Sulfopyruvate. (2R)-3-Sulfolactate + NAD+ <=> 3-Sulfopyruvate + NADH + H+ (R07136, EC 1.1.1.37). Catalysed by malate dehydrogenase: mdh (DAIF1_08480).

Name of this pathway: Cysteine and methionine metabolism - Stenotrophomonas indicatrix
KEGG pathway sinc00270
Class: Metabolism > Amino acid metabolism

Cysteine and methionine are sulfur-containing amino acids. Cysteine is synthesized from serine through different pathways in different organism groups. In bacteria and plants, cysteine is converted from serine (via acetylserine) by transfer of hydrogen sulfide. In animals, methionine-derived homocysteine is used as sulfur source and its condensation product with serine (cystathionine) is converted to cysteine. Cysteine is metabolized to pyruvate in multiple routes. Methionine is an essential amino acid, which animals cannot synthesize. In bacteria and plants, methionine is synthesized from aspartate. S-Adenosylmethionine (SAM), synthesized from methionine and ATP, is a methyl group donor in many important transfer reactions including DNA methylation for regulation of gene expression. SAM may also be used to regenerate methionine in the methionine salvage pathway.

Modules complete in this genome
Methionine degradation (M00035)
Methionine salvage pathway (M00034)
Cysteine biosynthesis, homocysteine + serine => cysteine (M00338)
